# Protein translocation > mitochondrion > inner mitochondrion membrane TIM22 insertion system > component Tim8

Organism: Elaeis guineensis
Source: MapMan bin assignment (PLAZA 5.0)

Genes assigned to this bin (2):
- p5.00_sc00162_p0010
- p5.00_sc00052_p0003

Identifier: 23.2.4.2
Parent bin: Protein translocation > mitochondrion > inner mitochondrion membrane TIM22 insertion system
